Phosphatidylethanolamine biosynthesis in Symmachiella macrocystis

Class: Phospholipid metabolism. Proteins placed by automatic annotation (unreviewed entries).

Sub-pathway: phosphatidylethanolamine from CDP-diacylglycerol
Step 2 of 2: phosphatidylserine decarboxylase (EC 4.1.1.65). Genes: psd (CA54_02570, A0A5C6BHK1)
  a 1,2-diacyl-sn-glycero-3-phospho-L-serine + H(+) = a 1,2-diacyl-sn-glycero-3-phosphoethanolamine + CO2 [RHEA:20828]
